One subsystem of EMBL GEMs Desulfohalobium retbaense DSM 5692, a genome-scale metabolic model of Desulfohalobium retbaense DSM 5692: 3 reactions and 2 genes.
The model file names no subsystems; reactions are grouped by the subsystem or pathway that their identifiers have in BiGG, VMH, KEGG or MetaCyc, so a group may be only a fragment of its pathway.

1. ACP1 FMN, EC 3.1.3.2
   FMN + H2O → Phosphate + Riboflavin  (cytosol)
   Genes: WP_015751833.1

2. GTP cyclohydrolase II
   GTP + 3 H2O → Formate + 2 H+ + Diphosphate + 2 5 Diamino 6 hydroxy 4 5 phosphoribosylamino pyrimidine  (cytosol)

3. Diaminohydroxyphosphoribosylaminopyrimidine deaminase
   H+ + H2O + 2 5 Diamino 6 hydroxy 4 5 phosphoribosylamino pyrimidine → 5-Amino-6-(5'-phosphoribosylamino)uracil + Ammonium  (cytosol)
   Genes: WP_015751854.1

Genes: WP_015751833.1, WP_015751854.1

Subsystem: Riboflavin metabolism